One CAZy family.
Known Activities: polyprenol-P-Man: a-1,2-mannosyltransferase (EC 2.4.1.-)
Mechanism: Inverting
3D Structure Status: GT-C

Characterized enzymes:
C50-P-Man: α-1,2-mannosyltransferase (PimE;Rv1159), EC 2.4.1.- - Mycobacterium tuberculosis H37Rv; GenBank CAB09018.1; UniProt P9WN01
C50-P-Man: lipoarabinomannan α-1,2-mannosyltransferase (Rv2181), EC 2.4.1.- - Mycobacterium tuberculosis H37Rv; GenBank CAA17485.1; UniProt P9WMZ9
phosphatidyl-myo-inositol pentamannoside synthase (PimE;MAB_1304), EC 2.4.1.- - Mycobacteroides abscessus ATCC 19977; GenBank CAM61392.1; UniProt B1MLG5; PDB 9DM5, 9DM7, 9MJB

The entry described above is GlycosylTransferase family GT87.